Pathway: Cationic antimicrobial peptide (CAMP) resistance - Piscinibacter gummiphilus
KEGG pathway rgu01503
Organism: Piscinibacter gummiphilus (Prokaryotes > Bacteria > Betaproteobacteria > Piscinibacter)
Derived from the reference map by orthology, which does not show that the pathway is active here.
Class: Human Diseases > Drug resistance: antimicrobial

Interactions and regulation (reference wiring, genes placed by orthology)
  A4W93_00690 [acrA] group (A4W93_00690 [acrA], A4W93_00765 [acrA], A4W93_11940 [acrA], A4W93_16050 [acrA], A4W93_22685 [acrA], A4W93_24850 [acrA]) binds A4W93_00685 [acrB] group (A4W93_00685 [acrB], A4W93_00760 [acrB], A4W93_11935 [acrB], A4W93_16045 [acrB], A4W93_22690 [acrB], A4W93_24855 [acrB]).
  The complex of A4W93_00690 [acrA] group + A4W93_00685 [acrB] group binds A4W93_11920 [tolC]/A4W93_20115 [tolC].
  A4W93_13035 [lpxA] activates KDO2-lipid A.

Genes
  A4W93_26055: sulfatase [K03760; EC 2.7.8.43]
  A4W93_08830: N-acetylmuramoyl-L-alanine amidase [K01448; EC 3.5.1.28]
  A4W93_18325: peptidase [K04771; EC 3.4.21.107]
  A4W93_23350: hypothetical protein [K04771; EC 3.4.21.107]
  A4W93_02150: disulfide bond formation protein DsbA [K03673; EC 1.8.4.15]
  A4W93_14255: peptidylprolyl isomerase [K03767; EC 5.2.1.8]
  A4W93_00690: efflux transporter periplasmic adaptor subunit [K03585]
  A4W93_00765: efflux transporter periplasmic adaptor subunit [K03585]
  A4W93_11940: efflux transporter periplasmic adaptor subunit [K03585]
  A4W93_16050: efflux transporter periplasmic adaptor subunit [K03585]
  A4W93_22685: efflux transporter periplasmic adaptor subunit [K03585]
  A4W93_24850: hypothetical protein [K03585]
  A4W93_00685: multidrug efflux RND transporter permease subunit [K18138]
  A4W93_00760: RND transporter [K18138]
  A4W93_11935: nodulation protein NolG [K18138]
  A4W93_16045: multidrug transporter AcrB [K18138]
  A4W93_22690: aminoglycoside/multidrug transporter subunit AcrD [K18138]
  A4W93_24855: RND transporter [K18138]
  A4W93_11920: channel protein TolC [K12340]
  A4W93_20115: hypothetical protein [K12340]
  A4W93_13035: acyl-[acyl-carrier-protein]--UDP-N-acetylglucosamine O-acyltransferase [K00677; EC 2.3.1.129]
  A4W93_14260: hypothetical protein
  A4W93_28440: trypsin
